AGORA2 Lactonifactor longoviformis DSM 17459: Vitamin B12 metabolism
Organism: Lactonifactor longoviformis DSM 17459
25 reactions and 13 genes.
Reactions are grouped by the subsystem they have in other AGORA2 strains.

reaction | equation | compartment | EC | gene rule | PMID
Cobinamide adenyltransferase | ATP + Cobinamide + H+ <=> Adenosyl cobinamide + triphosphate(5-) | cytoplasm | 2.5.1.17 | BUA56_RS15815 or BUA56_RS21745 | -
Adenosyl cobinamide kinase | Adenosyl cobinamide + ATP => Adenosyl cobinamide phosphate + ADP + H+ | cytoplasm | 2.7.1.156 | BUA56_RS15945 | -
Adenosyl cobinamide phosphate guanyltransferase | Adenosyl cobinamide phosphate + GTP + H+ => Adenosine-GDP-cobinamide + Diphosphate | cytoplasm | 2.7.1.156 | BUA56_RS15945 | -
Adenosylcobalamin 5-phosphate synthase | Adenosine-GDP-cobinamide + N1-(alpha-D-ribosyl)-5,6-dimethylbenzimidazole => Adenosylcobalamin + GMP + H+ | cytoplasm | 3.1.3.73 | BUA56_RS15950 | -
Adenosyl cobinamide kinase (GTP) | Adenosyl cobinamide + GTP => Adenosyl cobinamide phosphate + GDP + H+ | cytoplasm | 2.7.1.156 | BUA56_RS15945 | -
NADH cobIIalamin oxidoreductase | 2 Cob(I)alamin + H+ + NAD+ <=> 2 Cob(II)alamin + NADH | cytoplasm | 1.16.1.4 | BUA56_RS02440 | -
precorrin-2 C20-methyltransferase | S-Adenosyl-L-methionine + cobalt-precorrin 2 => S-Adenosyl-L-homocysteine + cobalt-precorrin 3 + H+ | cytoplasm | 2.1.1.130 | BUA56_RS15910 | -
S adenosyl L methionine precorrin 1 C methyltransferase | S-Adenosyl-L-methionine + Precorrin 1 <=> S-Adenosyl-L-homocysteine + dihydrosirohydrochlorin | cytoplasm | - | BUA56_RS16030 | -
S adenosyl L methionine uroporphyrinogen III C methyltransferase | S-Adenosyl-L-methionine + Uroporphyrinogen III <=> S-Adenosyl-L-homocysteine + H+ + Precorrin 1 | cytoplasm | - | BUA56_RS16030 | -
precorrin-2 C20-methyltransferase | S-Adenosyl-L-methionine + dihydrosirohydrochlorin => S-Adenosyl-L-homocysteine + H+ + Precorrin 3 A | cytoplasm | 2.1.1.130 | BUA56_RS15910 | -
sirohydrochlorin dehydrogenase (NAD) | dihydrosirohydrochlorin + NAD+ => H+ + NADH + sirohydrochlorin | cytoplasm | 1.3.1.76, 2.1.1.107 | - | -
sirohydrochlorin ferrochelatase | Fe2+ + sirohydrochlorin => 3 H+ + Siroheme | cytoplasm | 2.1.1.107, 1.3.1.76, 4.99.1.4 | - | -
precorrin-3B C17-methyltransferase | S-Adenosyl-L-methionine + cobalt-precorrin 3 => S-Adenosyl-L-homocysteine + cobalt-precorrin 4 | cytoplasm | 2.1.1.131 | BUA56_RS15925 | -
precorrin-4 C11-methyltransferase | S-Adenosyl-L-methionine + cobalt-precorrin 4 => S-Adenosyl-L-homocysteine + cobalt-precorrin 5 + H+ | cytoplasm | 2.1.1.133 | BUA56_RS15915 | -
precorrin-8X methylmutase | cobalt-precorrin 8 <=> Cobyrinate | cytoplasm | 5.4.1.2 | BUA56_RS15980 | -
Oxygen Independent coproporphyrinogen-III oxidase | 2 S-Adenosyl-L-methionine + Coproporphyrinogen III => 2 CO2 + 2 5-Deoxyadenosine + 2 L-methionine + Protoporphyrinogen IX | cytoplasm | 1.3.99.22 | - | -
cob(I)yrinic acid a,c-diamide adenosyltransferase | ATP + Cob(I)yrinate a,c diamide + H+ => Adenosyl cobyrinate diamide + triphosphate(5-) | cytoplasm | 2.5.1.17 | BUA56_RS15815 or BUA56_RS21745 | -
adenosylcobyric acid synthase (glutamine-hydrolysing) | Adenosyl cobyrinate diamide + 4 ATP + 4 L-glutamine + 4 H2O => adenosyl-cobyric acid + 4 ADP + 4 L-glutamate + 4 H+ + 4 phosphate | cytoplasm | 6.3.5.10 | BUA56_RS15975 | -
adenosylcobinamide-phosphate synthase | adenosyl-cobyric acid + 1-Aminopropan-2-ol + ATP => Adenosyl cobinamide + ADP + H+ + phosphate | cytoplasm | 6.3.1.10 | BUA56_RS15965 | -
adenosylcobinamide-phosphate synthase | adenosyl-cobyric acid + D-1-Aminopropan-2-ol O-phosphate + ATP => Adenosyl cobinamide phosphate + ADP + H+ + phosphate | cytoplasm | 6.3.1.10 | BUA56_RS15965 | -
precorrin-3B C17-methyltransferase | S-Adenosyl-L-methionine + Precorrin 3B => S-Adenosyl-L-homocysteine + 3 H+ + Precorrin 4 | cytoplasm | 2.1.1.131 | BUA56_RS15925 | -
precorrin-4 C11-methyltransferase | S-Adenosyl-L-methionine + Precorrin 4 => S-Adenosyl-L-homocysteine + H+ + Precorrin 5 | cytoplasm | 2.1.1.133 | BUA56_RS15915 | -
precorrin-8X methylmutase | H+ + Precorrin 8 => Hydrogenobyrinate | cytoplasm | 5.4.1.2 | BUA56_RS15980 | -
alpha-ribazole 5-phosphate phosphatase | N1-(5-Phospho-alpha-D-ribosyl)-5,6-dimethylbenzimidazole + H2O => phosphate + N1-(alpha-D-ribosyl)-5,6-dimethylbenzimidazole | cytoplasm | 3.1.3.- | - | -
threonine-phosphate decarboxylase | H+ + L-Threonine O-3-phosphate => D-1-Aminopropan-2-ol O-phosphate + CO2 | cytoplasm | 4.1.1.81 | BUA56_RS15970 | -

Genes: BUA56_RS15945, BUA56_RS15965, BUA56_RS15975, BUA56_RS15950, BUA56_RS15815, BUA56_RS21745, BUA56_RS02440, BUA56_RS15910, BUA56_RS15925, BUA56_RS15915, BUA56_RS15980, BUA56_RS16030, BUA56_RS15970